MapMan bin: Vesicle trafficking > post-Golgi trafficking > target membrane fusion > regulation > regulatory protein (TMS)
Species: Oryza sativa ssp. indica
Database: MapMan bin assignment (PLAZA 5.0)
Identifier: 22.3.5.2.3
Parent bin: Vesicle trafficking > post-Golgi trafficking > target membrane fusion > regulation

Genes assigned to this bin (1):
- OsR498G0715014900.01
